Organism: Candidatus Campylobacter infans. Proteins placed by automatic annotation (unreviewed entries).

Sub-pathway: (R)-pantoate from 3-methyl-2-oxobutanoate
Step 1 of 2: 3-methyl-2-oxobutanoate hydroxymethyltransferase (EC 2.1.2.11). Genes: panB (CINF_0331, A0A7H9CHN8)
  (6R)-5,10-methylene-5,6,7,8-tetrahydrofolate + 3-methyl-2-oxobutanoate + H2O = 2-dehydropantoate + (6S)-5,6,7,8-tetrahydrofolate [RHEA:11824]

Sub-pathway: beta-alanine from L-aspartate
Step 1 of 1: aspartate 1-decarboxylase (EC 4.1.1.11). Genes: panD (CINF_1001, A0A7H9CHD8)
  L-aspartate + H(+) = beta-alanine + CO2 [RHEA:19497]

Sub-pathway: (R)-pantothenate from (R)-pantoate and beta-alanine
Step 1 of 1: pantoate--beta-alanine ligase (AMP-forming) (EC 6.3.2.1). Genes: panC (CINF_1386, A0A7H9CJS1)
  (R)-pantoate + beta-alanine + ATP = (R)-pantothenate + AMP + diphosphate + H(+) [RHEA:10912]

Pathway: (R)-pantothenate biosynthesis (cofactor biosynthesis) in Candidatus Campylobacter infans.
